Lipid metabolism > glycerolipid biosynthesis > phosphatidylethanolamine > mitochondrial phosphatidylserine decarboxylation pathway > membrane juxtaposition-dependent route > MICOS complex > component Mic60
Brassica napus, MapMan bin assignment (PLAZA 5.0)

Identifier: 5.2.4.3.2.1.1
Parent bin: Lipid metabolism > glycerolipid biosynthesis > phosphatidylethanolamine > mitochondrial phosphatidylserine decarboxylation pathway > membrane juxtaposition-dependent route > MICOS complex

Genes assigned to this bin (4):
- A01p00580
- A08p23440
- C03p78130
- C01p00710
